A KEGG organism pathway
Organism: Thermodesulfobacterium sp. TA1 (Prokaryotes > Bacteria > Thermodesulfobacteriota > Thermodesulfobacterium)
The steps and any description are KEGG's general ones. This genome's genes are matched to them by orthology.

[Reactions]
* L-Alanine <=> D-Alanine (R00401, EC 5.1.1.1). Catalysed by alanine racemase: alr (F1847_01935).
* D-Alanine => D-Alanyl-D-alanine. ATP + 2 D-Alanine <=> ADP + Orthophosphate + D-Alanyl-D-alanine (R01150, EC 6.3.2.4). Catalysed by D-alanine-D-alanine ligase: F1847_02750.
* D-Glutamine => D-Glutamate. D-Glutamine + H2O <=> D-Glutamate + Ammonia (R01579, EC 3.5.1.2). Catalysed by phosphoribosylformylglycinamidine synthase subunit PurQ / glutaminase: F1847_01990.
* D-Glutamate => UDP-N-acetylmuramoyl-L-alanyl-D-glutamate. ATP + UDP-N-acetylmuramoyl-L-alanine + D-Glutamate <=> ADP + Orthophosphate + UDP-N-acetylmuramoyl-L-alanyl-D-glutamate (R02783, EC 6.3.2.9). Catalysed by UDP-N-acetylmuramoylalanine--D-glutamate ligase: murD (F1847_02475).
* L-Glutamate <=> D-Glutamate (R00260, EC 5.1.1.3). Catalysed by glutamate racemase: F1847_00430.
* LL-2,6-Diaminoheptanedioate <=> meso-2,6-Diaminoheptanedioate (R02735, EC 5.1.1.7). Catalysed by diaminopimelate epimerase: F1847_08760.
* meso-2,6-Diaminoheptanedioate => L-Lysine. meso-2,6-Diaminoheptanedioate <=> L-Lysine + CO2 (R00451, EC 4.1.1.20). Catalysed by diaminopimelate decarboxylase: lysA (F1847_06380).

Name of this pathway: D-Amino acid metabolism - Thermodesulfobacterium sp. TA1
KEGG pathway thet00470
Class: Metabolism > Metabolism of other amino acids
